Glycolysis in Lentilactobacillus kisonensis DSM 19906 = JCM 15041

Class: Carbohydrate degradation. Proteins placed by automatic annotation (unreviewed entries).

Sub-pathway: D-glyceraldehyde 3-phosphate and glycerone phosphate from D-glucose
Step 2 of 4: glucose-6-phosphate isomerase (EC 5.3.1.9). Genes: pgi (FC98_GL000621, A0A0R1NXZ3)
  alpha-D-glucose 6-phosphate = beta-D-fructose 6-phosphate [RHEA:11816]

Sub-pathway: D-glyceraldehyde 3-phosphate from glycerone phosphate
Step 1 of 1: triose-phosphate isomerase (EC 5.3.1.1). Genes: tpiA (FC98_GL000883, A0A0R1NU50)
  D-glyceraldehyde 3-phosphate = dihydroxyacetone phosphate [RHEA:18585]

Sub-pathway: pyruvate from D-glyceraldehyde 3-phosphate
Step 2 of 5: phosphoglycerate kinase (EC 2.7.2.3). Genes: pgk (FC98_GL000884, A0A0R1NWB3)
  (2R)-3-phosphoglycerate + ATP = (2R)-3-phospho-glyceroyl phosphate + ADP [RHEA:14801]
Step 3 of 5: phosphoglycerate mutase (2,3-diphosphoglycerate-dependent) (EC 5.4.2.11); phosphoglycerate mutase (2,3-diphosphoglycerate-independent) (EC 5.4.2.12). Genes: gpmA (FC98_GL000477, A0A0R1NNB7), gpmA (FC98_GL002221, A0A0R1NQG8)
  (2R)-2-phosphoglycerate = (2R)-3-phosphoglycerate [RHEA:15901]
Step 4 of 5: phosphopyruvate hydratase (EC 4.2.1.11). Genes: eno (FC98_GL000882, A0A0R1NLP8)
  (2R)-2-phosphoglycerate = phosphoenolpyruvate + H2O [RHEA:10164]
Step 5 of 5: pyruvate kinase (EC 2.7.1.40). Genes: FC98_GL000085 (A0A0R1NSR6)
  pyruvate + ATP = phosphoenolpyruvate + ADP + H(+) [RHEA:18157]
